Carbohydrate-active enzymes of one genome, by CAZy family (locus or protein name [GenBank protein]).
Glycoside Hydrolases (GH) in 41 proteins; GlycosylTransferases (GT) in 56 proteins; Polysaccharide Lyases (PL) in 1 proteins; Carbohydrate Esterases (CE) in 5 proteins; Carbohydrate-Binding Modules (CBM) in 6 proteins

GH1 (1): CWS35_35585 [AUC98976.1]
GH3 (3): CWS35_32365 [AUC98428.1]; CWS35_23730 [AUC96929.1]; CWS35_07495 [AUC94148.1]
GH5 (2): CWS35_00520 [AUC93000.1]; CWS35_09450 [AUC94471.1]
GH13 (3): CWS35_34455 (TreS) [AUC98779.1]; CWS35_34450 [AUC98778.1]; CWS35_34475 (TreY) [AUC98783.1]
GH15 (1): CWS35_34440 [AUC98776.1]
GH17 (2): CWS35_24215 [AUC97002.1]; CWS35_01505 [AUC93157.1]
GH23 (8): CWS35_08295 [AUC94281.1]; CWS35_21595 [AUC99758.1]; CWS35_27370 [AUC97552.1]; CWS35_09555 [AUC99490.1]; CWS35_25535 [AUC97232.1]; CWS35_37530 [AUD00129.1]; CWS35_26905 [AUC97475.1]; CWS35_29580 [AUC99904.1]
GH39 (2): CWS35_29115 [AUC97852.1]; CWS35_18860 [AUC96081.1]
GH54+CBM42 (1): CWS35_30880 [AUC98159.1]
GH77 (1): CWS35_34445 (MalQ) [AUC98777.1]
GH79 (1): CWS35_16545 [AUC99655.1]
GH102 (1): CWS35_06145 [AUC99409.1]
GH103 (7): CWS35_36635 [AUC99159.1]; CWS35_23415 [AUC96870.1]; CWS35_01835 [AUC93203.1]; CWS35_29315 [AUC97888.1]; CWS35_14660 [AUC99617.1]; CWS35_14175 [AUC95267.1]; CWS35_23845 [AUC96951.1]
GH176 (1): CWS35_17095 [AUC95769.1]
GHnc (3): CWS35_33905 [AUC98686.1]; CWS35_00490 [AUC92994.1]; CWS35_21915 [AUC96606.1]
GT2 (10): CWS35_36060 [AUD00049.1]; CWS35_09410 [AUC94464.1]; CWS35_18960 [AUC96099.1]; CWS35_00235 [AUC92950.1]; CWS35_25420 [AUC97212.1]; CWS35_30215 [AUC98045.1]; CWS35_00480 [AUC99267.1]; CWS35_18965 [AUC96100.1]; CWS35_18915 [AUC96091.1]; CWS35_29110 [AUC97851.1]
GT4 (21): CWS35_23150 [AUC99793.1]; CWS35_31550 [AUC99945.1]; CWS35_31870 [AUC98337.1]; CWS35_18875 [AUC96084.1]; CWS35_07480 [AUC94146.1]; CWS35_23140 [AUC99792.1]; CWS35_29120 [AUC97853.1]; CWS35_31865 [AUC98336.1]; CWS35_09440 [AUC94469.1]; CWS35_31445 [AUC98261.1]; CWS35_31775 [AUC98320.1]; CWS35_33820 [AUC98671.1]; CWS35_26475 [AUC97401.1]; CWS35_35870 [AUC99026.1]; CWS35_18820 [AUC96073.1]; CWS35_18855 [AUC96080.1]; CWS35_09435 [AUC94468.1]; CWS35_29130 [AUC97855.1]; CWS35_17085 [AUC95767.1]; CWS35_18975 [AUC96102.1]; CWS35_31880 [AUC98339.1]
GT5 (2): CWS35_17120 [AUC99663.1]; CWS35_15000 [AUC95400.1]
GT19 (1): CWS35_25830 (LpxB) [AUC97286.1]
GT20 (1): CWS35_07835 [AUC94209.1]
GT22 (1): CWS35_02815 [AUC93369.1]
GT26 (1): CWS35_35845 [AUD00044.1]
GT28 (1): CWS35_33585 (MurG) [AUC98630.1]
GT30 (1): CWS35_00175 [AUC92938.1]
GT32 (1): CWS35_06945 [AUC94056.1]
GT35 (1): CWS35_09930 [AUC94550.1]
GT39 (1): CWS35_13950 [AUC95228.1]
GT41 (3): CWS35_23585 [AUC96900.1]; CWS35_20060 [AUC99726.1]; CWS35_04275 [AUC93614.1]
GT51 (6): CWS35_23105 [AUC96812.1]; CWS35_25435 (PbpC) [AUC97215.1]; CWS35_18670 [AUC96046.1]; CWS35_04490 [AUC93653.1]; CWS35_04680 [AUC93679.1]; CWS35_28080 [AUC97677.1]
GT119 (1): CWS35_33590 (FtsW) [AUC98631.1]
GT121 (1): CWS35_31530 [AUC98277.1]
GTnc (3): CWS35_18925 [AUC96093.1]; CWS35_31520 [AUC98275.1]; CWS35_14515 [AUC95321.1]
PL12 (1): CWS35_18870 [AUC96083.1]
CE4 (4): CWS35_21260 [AUC96494.1]; CWS35_16610 [AUC95678.1]; CWS35_22525 [AUC96714.1]; CWS35_06605 [AUC93996.1]
CE11 (1): CWS35_33540 [AUC98622.1]
CBM48+GH13 (4): CWS35_34460 [AUC98780.1]; CWS35_34465 (GlgX) [AUC98781.1]; CWS35_09750 (GlgX) [AUC94519.1]; CWS35_34470 (TreZ) [AUC98782.1]
CBM50+CBM50 (1): CWS35_23785 [AUC96939.1]

Name of this entry: Bradyrhizobium sp. SK17.